Isopentenyl diphosphate biosynthesis via DXP pathway in Sphingobacterium yanglingense

Class: Isoprenoid biosynthesis. Proteins placed by automatic annotation (unreviewed entries).

Sub-pathway: isopentenyl diphosphate from 1-deoxy-D-xylulose 5-phosphate
Step 1 of 6: 1-deoxy-D-xylulose-5-phosphate reductoisomerase (EC 1.1.1.267). Genes: dxr (CLV99_2645, A0A4V6PXE6)
  2-C-methyl-D-erythritol 4-phosphate + NADP(+) = 1-deoxy-D-xylulose 5-phosphate + NADPH + H(+) [RHEA:13717]
Step 2 of 6: 2-C-methyl-D-erythritol 4-phosphate cytidylyltransferase (EC 2.7.7.60). Genes: ispD (CLV99_4298, A0A4R6WF16)
  2-C-methyl-D-erythritol 4-phosphate + CTP + H(+) = 4-CDP-2-C-methyl-D-erythritol + diphosphate [RHEA:13429]
Step 3 of 6: 4-(cytidine 5'-diphospho)-2-C-methyl-D-erythritol kinase (EC 2.7.1.148). Genes: ispE (CLV99_1437, A0A4R6WIC5)
  4-CDP-2-C-methyl-D-erythritol + ATP = 4-CDP-2-C-methyl-D-erythritol 2-phosphate + ADP + H(+) [RHEA:18437]
Step 4 of 6: 2-C-methyl-D-erythritol 2,4-cyclodiphosphate synthase (EC 4.6.1.12). Genes: ispF (CLV99_3318, A0A4R6WEW4)
  4-CDP-2-C-methyl-D-erythritol 2-phosphate = 2-C-methyl-D-erythritol 2,4-cyclic diphosphate + CMP [RHEA:23864]
Step 5 of 6: (E)-4-hydroxy-3-methylbut-2-enyl-diphosphate synthase (flavodoxin) (EC 1.17.7.3); (E)-4-hydroxy-3-methylbut-2-enyl-diphosphate synthase (ferredoxin) (EC 1.17.7.1). Genes: ispG (CLV99_0206, A0A4R6WT02)
  (2E)-4-hydroxy-3-methylbut-2-enyl diphosphate + oxidized [flavodoxin] + H2O + 2 H(+) = 2-C-methyl-D-erythritol 2,4-cyclic diphosphate + reduced [flavodoxin] [RHEA:43604]
  (2E)-4-hydroxy-3-methylbut-2-enyl diphosphate + 2 oxidized [2Fe-2S]-[ferredoxin] + H2O = 2-C-methyl-D-erythritol 2,4-cyclic diphosphate + 2 reduced [2Fe-2S]-[ferredoxin] + H(+) [RHEA:26119]
Step 6 of 6: 4-hydroxy-3-methylbut-2-enyl diphosphate reductase (EC 1.17.7.4). Genes: ispH (CLV99_4603, A0A4R6W904)
  dimethylallyl diphosphate + 2 oxidized [2Fe-2S]-[ferredoxin] + H2O = (2E)-4-hydroxy-3-methylbut-2-enyl diphosphate + 2 reduced [2Fe-2S]-[ferredoxin] + 2 H(+) [RHEA:24825]
  isopentenyl diphosphate + 2 oxidized [2Fe-2S]-[ferredoxin] + H2O = (2E)-4-hydroxy-3-methylbut-2-enyl diphosphate + 2 reduced [2Fe-2S]-[ferredoxin] + 2 H(+) [RHEA:24488]
